Organism: Malus domestica
Source: MdomesticaCyc enzyme list, placed on PMN pathways by enzyme name (computationally predicted pathway/genome database)

Steps:
1. UDP-α-D-glucose + coniferyl alcohol => H+ + coniferin + UDP (EC 2.4.1.111)
   enzyme: coniferyl alcohol glucosyltransferase, encoded by MD05G1085700, MD05G1085800, MD05G1086200, MD06G1146400, MD17G1035900, MD17G1036700
   follows step 2
2. H2O + coniferin => coniferyl alcohol + D-glucopyranose (EC 3.2.1.126)
   no enzyme is linked to this step in the database

Genes (6): MD05G1085700, MD05G1085800, MD05G1086200, MD06G1146400, MD17G1035900, MD17G1036700

Pathway name: coniferin metabolism

Identifier: PWY-116
Pathway class: Lignin Biosynthesis; Phenylpropanoid Derivative Degradation
Evidence in the reference record: experimental
References: PMID 11042211, 10973093, 5593877, 4731963, 11430981, 15907484, 11960740, 14503002, 10430877, 14709025, 15986215, 7765617, 7724669, 10412914, 27355, 10853, 6210530, 15144378

Summary (from the reference record of this pathway):
General background: Glucosyltransferases as one subclass of glycosyltransferases are involved in the glucosylation of a broad variety of secondary plant metabolites, amongst them monolignols involved in the metabolic sequence of lignin biosynthesis. Modifying enzymes such as the multigene family of glucosyltransferases contribute to the plasticity of metabolism where corresponding products are either involved in a particular biosynthetic route or may act as gateways into different metabolic pathways [PMID 11042211] [PMID 10973093]. The presence and significance to lignification of glucosylated cinnamyl alcohols in the cambium of woody plants were emphasized several decades ago by Freudenberg [PMID 5593877]. Although glucosyltransferases in general may cover a broad substrate spectrum it has been demonstrated that certain glucosyltransferases exhibit a rather strict specificity towards their substrates [PMID 4731963] [PMID 11430981] [PMID 15907484]. Extensive research has revised the view about how the metabolic sequence for lignin formation proceeds in plants. It appears that the interconversion of lignin precursors may occur at varied points along the lignification pathway, along a preferred metabolic route, but most probably not at the phenylpropanoid acid stage [PMID 11960740] [PMID 14503002]. Furthermore, the ratio of guaiacyl to syringyl units can be modified at the level of CoA esters, cinnamyl aldehydes [PMID 10430877], cinnamyl alcohols [PMID 14709025] and monolignol glucosides. However, it is still a matter of debate whether and to what extent monomeric alcohol and aldehyde glucosides are involved in the in vivo lignin biosynthesis [PMID 11430981] [PMID 15986215] and more research is needed to address this issue. The CAGT activity obtained from seasonal harvests of cambium and developing xylem appeared synchronously with resumption of cambial cell-division activity and is, as its product coniferin, completely undetectable in dormant tissues. This link between cambial and enzymatic activity still remains to be demonstrated for the enzymatic counterpart of this pathway, the coniferin specific β-glucosidase [PMID 7765617] [PMID 7724669] [PMID 10412914] which liberates the aglycones and makes them available for the final assembly of lignin. The turnover of coniferin in pine seedlings has been measured with a half life in the order of 60 to 120 hr, but a quantitative correlation between coniferin turnover and lignification could not be established [PMID 27355]. Coniferin accumulation appears to be under hormonal control. The metabolization of exogenous coniferin in dependence on hormone supplements has been demonstrated in cell cultures of Pinus strobus cambium. A combination of auxin-cytokinin in the media quickly abolished exogenous applied coniferin whereas the control experiment (auxin and cytokinin alone) had no such effect. It was discussed that a defined ratio of auxin to cytokinin promotes coniferin hydrolysis as demonstrated in various plant tissues and that the varying ratio of this plant hormones throughout the cambial region may be the regulative principle for the observed spatial and temporal phenomenon of accumulation or disappearance of coniferin. Proof for the significance of exogenous and endogenous signals on the biosynthesis of phenylpropanoids and their derivatives is also the recently published accumulation of coniferin and syringin upon light induction in roots of Arabidopsis thaliana [PMID 15144378]. The reported coniferin accumulation is the result of a high-irradiance response (HIR) demonstrating the involvement of primary photoreceptors such as phytochrome and cryptochrome. About the pathway: The most prominent monolignol glucoside accumulating in a variety of plants is the 4-O-β-D-glucopyranoside of trans-coniferyl alcohol, i.e. coniferin. The enzyme catalyzing the formation of coniferin has been purified from different plant sources [PMID 10853] and appears to be most active in developing xylem of gymnosperms [PMID 6210530] [PMID 11430981]. The UDPG:coniferyl alcohol glucosyltransferase (CAGT) also glucosylates sinapyl alcohol with high efficiency in pine cambium and cell cultures of Forsythia and Rosa spec. [PMID 10853]. In addition, coniferyl and sinapyl aldehydes have been converted with comparable catalytic efficiency [PMID 6210530] [PMID 11430981] [PMID 10853] (monolignol glucosides biosynthesis). The coniferin specific β-glucosidase (and isomers thereof) was isolated from the differentiating xylem of pines and characterized with regard to biochemical and molecular features [PMID 7765617] [PMID 7724669] [PMID 10412914]. The β-glucosidase specifically acts on coniferin and syringin and has been shown to be exclusively localized to the differentiating xylem [PMID 7724669] supporting a potential role of the enzyme in the lignification process. The in vitro finding that coniferylaldehyde glucoside can be enzymatically derive from coniferin and that the aldehyde glucoside can be deglucosylated to yield coniferylaldehyde suggest an alternative pathway for coniferin to enter the monolignol biosynthetic route [PMID 15986215].
